# Protein translocation > nucleus > nucleocytoplasmic transport > cargo receptor activities > transport karyopherin (TNPO3)

Organism: Cucumis sativus L.
Source: MapMan bin assignment (PLAZA 5.0)

Genes assigned to this bin (2):
- CsaV3_3G020140
- CsaV3_1G001930

Identifier: 23.5.1.2.15
Parent bin: Protein translocation > nucleus > nucleocytoplasmic transport > cargo receptor activities
